Organism: Triticum dicoccoides
Source: MapMan bin assignment (PLAZA 5.0)

M24-class methionyl (8):
- LOC119363510 (methionine aminopeptidase 1B, chloroplastic-like)
- TRIDC6AG033040
- TRIDC6BG056410
- TRIDC2BG065410
- LOC119357810 (methionine aminopeptidase 1B, chloroplastic-like)
- LOC119317991 (methionine aminopeptidase 1D, chloroplastic/mitochondrial-like)
- TRIDC7BG038740
- LOC119356245 (methionine aminopeptidase 1B, chloroplastic-like)

M24-class methionyl (3):
LOC119331312, LOC119337575, TRIDC3BG085130

M17-class leucyl (4):
LOC119323363, TRIDC6AG053550, LOC119326598, LOC119367646

M18-class aspartyl (3):
- LOC119301554 (probable aspartyl aminopeptidase)
- TRIDC5BG035480
- LOC119270679 (probable aspartyl aminopeptidase)

M1-class neutral/aromatic-hydroxyl amino acid (14):
- LOC119287108 (aminopeptidase M1-B-like)
- LOC119294599 (aminopeptidase M1-B)
- LOC119308676 (puromycin-sensitive aminopeptidase)
- LOC119309522 (aminopeptidase M1-C-like)
- LOC119326314 (aminopeptidase M1-A)
- TRIDC3BG082750
- TRIDC5AG030930
- TRIDC5AG067830
- TRIDC5BG012620
- TRIDC5BG012650
- TRIDC5BG032430
- TRIDC5BG032580
- TRIDC5BG073050
- TRIDC6AG026460

M20-class IAA-amino acid hydrolase (19):
- LOC119276105 (IAA-amino acid hydrolase ILR1-like 1)
- TRIDC2BG010150
- TRIDC3AG037810
- LOC119353079 (IAA-amino acid hydrolase ILR1-like 8)
- TRIDC5BG017460
- TRIDC2AG054800
- TRIDC3BG042480
- LOC119338091 (IAA-amino acid hydrolase ILR1-like 6)
- TRIDC5BG077160
- LOC119362156 (IAA-amino acid hydrolase ILR1-like 8)
- LOC119289463 (IAA-amino acid hydrolase ILR1-like 4)
- TRIDC5AG015480
- TRIDC5BG077140
- TRIDC2BG057550
- TRIDC7AG060590
- LOC119306693 (IAA-amino acid hydrolase ILR1-like 4)
- LOC119268213 (IAA-amino acid hydrolase ILR1-like 1)
- LOC119308804 (IAA-amino acid hydrolase ILR1-like 9)
- LOC119301268 (IAA-amino acid hydrolase ILR1-like 9)

MapMan bin: Protein homeostasis > proteolysis > metallopeptidase activities > aminopeptidase activities
Identifier: 19.4.5.6
Parent bin: Protein homeostasis > proteolysis > metallopeptidase activities
Child terms with annotated genes: Protein homeostasis > proteolysis > metallopeptidase activities > aminopeptidase activities > M24-class methionyl aminopeptidase (MAP1) (8); Protein homeostasis > proteolysis > metallopeptidase activities > aminopeptidase activities > M24-class methionyl aminopeptidase (MAP2) (3); Protein homeostasis > proteolysis > metallopeptidase activities > aminopeptidase activities > M17-class leucyl aminopeptidase (LAP) (4); Protein homeostasis > proteolysis > metallopeptidase activities > aminopeptidase activities > M18-class aspartyl aminopeptidase (DAP) (3); Protein homeostasis > proteolysis > metallopeptidase activities > aminopeptidase activities > M1-class neutral/aromatic-hydroxyl amino acid aminopeptidase (14); Protein homeostasis > proteolysis > metallopeptidase activities > aminopeptidase activities > M20-class IAA-amino acid hydrolase (19)
